Pathway: Sulfur metabolism - Plantactinospora sp. BB1
KEGG pathway plat00920
Organism: Plantactinospora sp. BB1 (Prokaryotes > Bacteria > Actinomycetota > Plantactinospora)
Projected from a reference pathway through KEGG orthologs, so not all of it need apply to this organism.
Class: Metabolism > Energy metabolism

Sulfur is an essential element for life and the metabolism of organic sulfur compounds plays an important role in the global sulfur cycle. Sulfur occurs in various oxidation states ranging from +6 in sulfate to -2 in sulfide (H2S). Sulfate reduction can occur in both an energy consuming assimilatory pathway and an energy producing dissimilatory pathway. The assimilatory pathway, which is found in a wide range of organisms, produces reduced sulfur compounds for the biosynthesis of S-containing amino acids and does not lead to direct excretion of sulfide. In the dissimilatory pathway, which is restricted to obligatory anaerobic bacterial and archaeal lineages, sulfate (or sulfur) is the terminal electron acceptor of the respiratory chain producing large quantities of inorganic sulfide. Both pathways start from the activation of sulfate by reaction with ATP to form adenylyl sulfate (APS). In the assimilatory pathway APS is converted to 3'-phosphoadenylyl sulfate (PAPS) and then reduced to sulfite, and sulfite is further reduced to sulfide by the assimilatory sulfite reductase. In the dissimilatory pathway APS is directly reduced to sulfite, and sulfite is further reduced to sulfide by the dissimilatory sulfite reductase. The capacity for oxidation of sulfur is quite widespread among bacteria and archaea, comprising phototrophs and chemolithoautotrophs. The SOX (sulfur-oxidation) system is a well-known sulfur oxidation pathway and is found in both photosynthetic and non-photosynthetic sulfur-oxidizing bacteria. Green sulfur bacteria and purple sulfur bacteria carry out anoxygenic photosynthesis with reduced sulfur compounds such as sulfide and elemental sulfur, as well as thiosulfate (in some species with the SOX system), as the electron donor for photoautotrophic growth. In some chemolithoautotrophic sulfur oxidizers (such as Thiobacillus denitrificans), it has been suggested that dissimilatory sulfur reduction enzymes operate in the reverse direction, forming a sulfur oxidation pathway from sulfite to APS and then to sulfate.

Assimilatory sulfate reduction, sulfate => H2S (module M00176, partly present):
(1) Sulfate <=> Adenylyl sulfate. ATP + Sulfate <=> Diphosphate + Adenylyl sulfate (R00529, EC 2.7.7.4). Catalysed by sulfate adenylyltransferase subunit 1: C6W10_09445; sulfate adenylyltransferase subunit 2: C6W10_09440; sulfate adenylyltransferase: cysC (C6W10_23870).
(2) Adenylyl sulfate => 3'-Phosphoadenylyl sulfate. Reaction R00509. No gene is listed for this step.
(3) 3'-Phosphoadenylyl sulfate => Sulfite. Thioredoxin + 3'-Phosphoadenylyl sulfate <=> Thioredoxin disulfide + Sulfite + Adenosine 3',5'-bisphosphate (R02021, EC 1.8.4.8). Catalysed by phosphoadenosine phosphosulfate reductase: C6W10_10735.
(4) Sulfite <=> Hydrogen sulfide. Hydrogen sulfide + 6 Oxidized ferredoxin + 3 H2O <=> Sulfite + 6 Reduced ferredoxin + 6 H+ (R00859, EC 1.8.7.1). Catalysed by sulfite reductase (ferredoxin): C6W10_10730.

Further reactions:
3'-Phosphoadenylyl sulfate => Adenylyl sulfate. 3'-Phosphoadenylyl sulfate + H2O <=> Adenylyl sulfate + Orthophosphate (R00508, EC 3.1.3.7). Catalysed by 3'(2'), 5'-bisphosphate nucleotidase: C6W10_09435; bifunctional oligoribonuclease and PAP phosphatase NrnA: C6W10_14420.
O-Succinyl-L-homoserine + Hydrogen sulfide => Succinate + L-Homocysteine. O-Succinyl-L-homoserine + Hydrogen sulfide <=> L-Homocysteine + Succinate (R01288, EC 2.5.1.48). Catalysed by cystathionine gamma-synthase: C6W10_23520.
Methanethiol => Hydrogen sulfide. Methanethiol + Oxygen + H2O <=> Hydrogen sulfide + Formaldehyde + Hydrogen peroxide (R01851, EC 1.8.3.4). Catalysed by methanethiol oxidase: C6W10_00415.
Thiosulfate => Sulfite. Thiosulfate + Cyanide ion <=> Sulfite + Thiocyanate (R01931, EC 2.8.1.1). Catalysed by thiosulfate/3-mercaptopyruvate sulfurtransferase: C6W10_08295, C6W10_14985, C6W10_29830.
Alkanesulfonate => Sulfite. Alkanesulfonate + Reduced FMN + Oxygen <=> Aldehyde + FMN + Sulfite + H2O (R07210, EC 1.14.14.5). Catalysed by FMN reductase: C6W10_02255, C6W10_02480; alkanesulfonate monooxygenase: C6W10_02460.
Methanesulfonic acid => Sulfite. Methanesulfonic acid + Reduced FMN + Oxygen <=> FMN + Sulfite + H2O + Formaldehyde (R10206, EC 1.14.14.34, 1.14.14.5). Catalysed by FMN reductase: C6W10_02255, C6W10_02480; alkanesulfonate monooxygenase: C6W10_02460.

Other genes on the map:
C6W10_02465: sulfonate ABC transporter substrate-binding protein [K15553]
C6W10_05315: ABC transporter [K15553]
C6W10_02470: ABC transporter permease [K15554]
C6W10_05310: ABC transporter permease [K15554]
C6W10_02475: ABC transporter ATP-binding protein [K15555; EC 7.6.2.14]
C6W10_05305: sulfonate ABC transporter ATP-binding protein [K15555; EC 7.6.2.14]
